Pathway: Cysteine and methionine metabolism - Anaerostipes rhamnosivorans
KEGG pathway arf00270
Organism: Anaerostipes rhamnosivorans (Prokaryotes > Bacteria > Clostridia > Anaerostipes)
The steps and any description are KEGG's general ones. This genome's genes are matched to them by orthology.
Class: Metabolism > Amino acid metabolism

Cysteine biosynthesis, serine => cysteine (module M00021, complete in this genome):
1) L-Serine <=> O-Acetyl-L-serine. L-Serine + Acetyl-CoA <=> O-Acetyl-L-serine + CoA (R00586, EC 2.3.1.30). Catalysed by serine O-acetyltransferase: AR1Y2_2385.
2) O-Acetyl-L-serine + Hydrogen sulfide => L-Cysteine. O-Acetyl-L-serine + Hydrogen sulfide <=> L-Cysteine + Acetate (R00897, EC 2.5.1.47). Catalysed by cysteine synthase: AR1Y2_1435.

Methionine biosynthesis, aspartate => homoserine => methionine (module M00017, partly present):
1) L-Aspartate => 4-Phospho-L-aspartate. ATP + L-Aspartate <=> ADP + 4-Phospho-L-aspartate (R00480, EC 2.7.2.4). Catalysed by aspartate kinase: AR1Y2_3156.
2) 4-Phospho-L-aspartate => L-Aspartate 4-semialdehyde. L-Aspartate 4-semialdehyde + Orthophosphate + NADP+ <=> 4-Phospho-L-aspartate + NADPH + H+ (R02291, EC 1.2.1.11). Catalysed by aspartate-semialdehyde dehydrogenase: AR1Y2_2099.
3) L-Aspartate 4-semialdehyde <=> L-Homoserine. L-Homoserine + NAD+ <=> L-Aspartate 4-semialdehyde + NADH + H+ (R01773, EC 1.1.1.3). Catalysed by homoserine dehydrogenase: AR1Y2_0705, AR1Y2_3158. Alternatively: L-Homoserine + NADP+ <=> L-Aspartate 4-semialdehyde + NADPH + H+ (R01775, EC 1.1.1.3). Catalysed by homoserine dehydrogenase: AR1Y2_0705, AR1Y2_3158.
4) L-Homoserine <=> O-Succinyl-L-homoserine. Succinyl-CoA + L-Homoserine <=> CoA + O-Succinyl-L-homoserine (R01777, EC 2.3.1.46). Catalysed by homoserine O-succinyltransferase/O-acetyltransferase: AR1Y2_0947.
5) O-Succinyl-L-homoserine => L-Cystathionine. Reaction R03260. No gene is listed for this step.
6) From the product of step 3: L-Homoserine => O-Phospho-L-homoserine. Reaction R01771. No gene is listed for this step.
7) O-Phospho-L-homoserine => L-Cystathionine. Reaction R13363. No gene is listed for this step.
8) L-Cystathionine => L-Homocysteine. L-Cystathionine + H2O <=> L-Homocysteine + Ammonia + Pyruvate (R01286, EC 4.4.1.13). Catalysed by cysteine-S-conjugate beta-lyase: AR1Y2_2174.
9) L-Homocysteine => L-Methionine. 5-Methyltetrahydrofolate + L-Homocysteine <=> Tetrahydrofolate + L-Methionine (R00946, EC 2.1.1.13). Catalysed by 5-methyltetrahydrofolate--homocysteine methyltransferase: AR1Y2_0484.

Cysteine biosynthesis, methionine => cysteine (module M00609, partly present):
1) L-Methionine => S-Adenosyl-L-methionine. Orthophosphate + Diphosphate + S-Adenosyl-L-methionine <=> ATP + L-Methionine + H2O (R00177, EC 2.5.1.6). Catalysed by S-adenosylmethionine synthetase: AR1Y2_3321.
2) S-Adenosyl-L-methionine => S-Adenosyl-L-homocysteine. Reaction R10404. No gene is listed for this step.
3) S-Adenosyl-L-homocysteine => S-Ribosyl-L-homocysteine. S-Adenosyl-L-homocysteine + H2O <=> S-Ribosyl-L-homocysteine + Adenine (R00194, EC 3.2.2.9). Catalysed by adenosylhomocysteine nucleosidase: AR1Y2_3509.
4) S-Ribosyl-L-homocysteine => L-Homocysteine. S-Ribosyl-L-homocysteine <=> (S)-4,5-Dihydroxypentane-2,3-dione + L-Homocysteine (R01291, EC 4.4.1.21). Catalysed by S-ribosylhomocysteine lyase: AR1Y2_1299.
5) L-Homocysteine => L-Cystathionine. Reaction R10305. No gene is listed for this step.
6) L-Cystathionine <=> L-Cysteine. Reaction R01001. No gene is listed for this step.

Further reactions:
5'-Methylthioadenosine => 5-Methylthio-D-ribose. 5'-Methylthioadenosine + H2O <=> Adenine + 5-Methylthio-D-ribose (R01401, EC 3.2.2.9). Catalysed by adenosylhomocysteine nucleosidase: AR1Y2_3509.
5'-Methylthioadenosine => S-Methyl-5-thio-D-ribose 1-phosphate. 5'-Methylthioadenosine + Orthophosphate <=> Adenine + S-Methyl-5-thio-D-ribose 1-phosphate (R01402, EC 2.4.2.28). Catalysed by purine-nucleoside/S-methyl-5'-thioadenosine phosphorylase / adenosine deaminase: AR1Y2_1372.
Methanethiol => L-Methionine. O-Acetyl-L-homoserine + Methanethiol <=> L-Methionine + Acetate (R00651, EC 2.5.1.49). Catalysed by O-acetylhomoserine (thiol)-lyase: AR1Y2_0481, AR1Y2_2278.
5'-Methylthioadenosine => 5'-S-Methyl-5'-thioinosine. 5'-Methylthioadenosine + H2O <=> 5'-S-Methyl-5'-thioinosine + Ammonia (R09660, EC 3.5.4.31). Catalysed by 5-methylthioadenosine/S-adenosylhomocysteine deaminase: AR1Y2_1828.
S-Inosyl-L-homocysteine => S-Adenosyl-L-homocysteine. S-Adenosyl-L-homocysteine + H2O <=> S-Inosyl-L-homocysteine + Ammonia (R00193, EC 3.5.4.28). Catalysed by 5-methylthioadenosine/S-adenosylhomocysteine deaminase: AR1Y2_1828.
L-Homoserine => O-Acetyl-L-homoserine. Acetyl-CoA + L-Homoserine <=> CoA + O-Acetyl-L-homoserine (R01776, EC 2.3.1.31). Catalysed by homoserine O-succinyltransferase/O-acetyltransferase: AR1Y2_0947.
O-Acetyl-L-homoserine => L-Homocysteine. O-Acetyl-L-homoserine + Hydrogen sulfide <=> L-Homocysteine + Acetate (R01287, EC 2.5.1.49). Catalysed by O-acetylhomoserine (thiol)-lyase: AR1Y2_0481, AR1Y2_2278.
O-Acetyl-L-homoserine => L-Homocysteine. O-Acetyl-L-homoserine + Thiosulfate + Thioredoxin + H+ <=> L-Homocysteine + Sulfite + Thioredoxin disulfide + Acetate (R02026). Catalysed by O-acetylhomoserine (thiol)-lyase: AR1Y2_0481, AR1Y2_2278.
2-Oxobutanoate <=> (S)-2-Aminobutanoate. (S)-2-Aminobutanoate + 2-Oxoglutarate <=> 2-Oxobutanoate + L-Glutamate (R10991, EC 2.6.1.42). Catalysed by branched-chain amino acid aminotransferase: AR1Y2_2726.
L-Cysteine <=> Pyruvate. L-Cysteine + H2O <=> Hydrogen sulfide + Pyruvate + Ammonia (R00782, EC 4.4.1.13). Catalysed by cysteine-S-conjugate beta-lyase: AR1Y2_2174.
3-Sulfino-L-alanine => 3-Sulfinylpyruvate. 3-Sulfino-L-alanine + 2-Oxoglutarate <=> 3-Sulfinylpyruvate + L-Glutamate (R02619, EC 2.6.1.1). Catalysed by aspartate aminotransferase: AR1Y2_2732.
Mercaptopyruvate => 3-Mercaptolactate. 3-Mercaptolactate + NAD+ <=> Mercaptopyruvate + NADH + H+ (R03104, EC 1.1.1.27). Catalysed by L-lactate dehydrogenase: AR1Y2_2205, AR1Y2_2463.
L-Cysteine <=> Mercaptopyruvate. L-Cysteine + 2-Oxoglutarate <=> Mercaptopyruvate + Glutamate (R00896, EC 2.6.1.1). Catalysed by aspartate aminotransferase: AR1Y2_2732.
L-Cysteate <=> 3-Sulfopyruvate. L-Cysteate + 2-Oxoglutarate <=> 3-Sulfopyruvate + L-Glutamate (R02433, EC 2.6.1.1). Catalysed by aspartate aminotransferase: AR1Y2_2732.
L-Cystine => Thiocysteine. L-Cystine + H2O <=> Pyruvate + Ammonia + Thiocysteine (R02408, EC 4.4.1.13). Catalysed by cysteine-S-conjugate beta-lyase: AR1Y2_2174.
L-Serine => Dehydroalanine. L-Serine <=> Dehydroalanine + H2O (R00590, EC 4.3.1.17). Catalysed by L-serine dehydratase: AR1Y2_0515, AR1Y2_0516.
O-Phospho-L-serine <=> 3-Phosphonooxypyruvate. O-Phospho-L-serine + 2-Oxoglutarate <=> 3-Phosphonooxypyruvate + L-Glutamate (R04173, EC 2.6.1.52). Catalysed by phosphoserine aminotransferase: AR1Y2_2101.
3-Phosphonooxypyruvate <=> 3-Phospho-D-glycerate. 3-Phospho-D-glycerate + NAD+ <=> 3-Phosphonooxypyruvate + NADH + H+ (R01513, EC 1.1.1.95). Catalysed by D-3-phosphoglycerate dehydrogenase / 2-oxoglutarate reductase: AR1Y2_0215, AR1Y2_0269, AR1Y2_0948, AR1Y2_2065, AR1Y2_2100, AR1Y2_2854.
O-Phospho-L-serine => L-Cysteine. O-Phospho-L-serine + Hydrogen sulfide <=> L-Cysteine + Orthophosphate (R07274, EC 2.5.1.47). Catalysed by cysteine synthase: AR1Y2_1435.

Modules complete in this genome:
Cysteine biosynthesis, serine => cysteine (M00021)
